Type VI secretion system in Thioalkalivibrio nitratireducens DSM 14787

Genome GCF_000321415.2 (Gammaproteobacteria); 1 of 25 orthologous groups present.

- TssI, Type VI secretion system spike component VgrG/TssI (COG3501): TVNIR_RS10055 (WP_015258921.1, 213 aa)
Not found in this genome: TssA (COG3515), TssB (COG3516), TssC (COG3517), TssD (COG3157), TssE (COG3518), TssF (COG3519), TssG (COG3520), TssJ (COG3521), TssK (COG3522), TssL (COG3455), TssM (COG3523), TssN (COG6047), TssO (COG6048), Fha1 (COG3456), PAAR (COG4104), TagF (COG3913), TagJ (COG4455), TagO (COG6040), Tai4 (COG6045), Tsi6 (COG6042), Tsi6 (COG6043), TsiV (COG6046), Tae4 (COG6044), VasL (COG6041)
